# One carbon pool by folate - Paenibacillus stellifer
KEGG pathway pste00670
Organism: Paenibacillus stellifer (Prokaryotes > Bacteria > Bacilli > Paenibacillus)
Projected from a reference pathway through KEGG orthologs, so not all of it need apply to this organism.
Only part of this genome's gene assignments is listed here.
Class: Metabolism > Metabolism of cofactors and vitamins

C1-unit interconversion, prokaryotes (module M00140, complete in this genome):
1. Tetrahydrofolate <=> 5,10-Methylenetetrahydrofolate. 5,10-Methylenetetrahydrofolate + Glycine + H2O <=> Tetrahydrofolate + L-Serine (R00945, EC 2.1.2.1). Catalysed by glycine hydroxymethyltransferase: PSTEL_25260.
2. 5,10-Methylenetetrahydrofolate <=> 5,10-Methenyltetrahydrofolate. 5,10-Methylenetetrahydrofolate + NADP+ <=> 5,10-Methenyltetrahydrofolate + NADPH (R01220, EC 1.5.1.5). Catalysed by methylenetetrahydrofolate dehydrogenase (NADP+) / methenyltetrahydrofolate cyclohydrolase: PSTEL_18235.
3. 5,10-Methenyltetrahydrofolate <=> 10-Formyltetrahydrofolate. 5,10-Methenyltetrahydrofolate + H2O <=> 10-Formyltetrahydrofolate + H+ (R01655, EC 3.5.4.9). Catalysed by methylenetetrahydrofolate dehydrogenase (NADP+) / methenyltetrahydrofolate cyclohydrolase: PSTEL_18235.
4. 10-Formyltetrahydrofolate <=> Tetrahydrofolate. Tetrahydrofolate + Formate + ATP <=> ADP + Orthophosphate + 10-Formyltetrahydrofolate (R00943, EC 6.3.4.3). Catalysed by formate--tetrahydrofolate ligase: PSTEL_25460.

Methionine degradation (module M00035, partly present):
1. L-Methionine => S-Adenosyl-L-methionine. Orthophosphate + Diphosphate + S-Adenosyl-L-methionine <=> ATP + L-Methionine + H2O (R00177, EC 2.5.1.6). Catalysed by S-adenosylmethionine synthetase: PSTEL_25085.
2. S-Adenosyl-L-methionine => S-Adenosyl-L-homocysteine. Reaction R04858.
3. S-Adenosyl-L-homocysteine => L-Homocysteine. S-Adenosyl-L-homocysteine + H2O <=> Adenosine + L-Homocysteine (R00192, EC 3.13.2.1). Catalysed by adenosylhomocysteinase: PSTEL_19520.
4. L-Serine + L-Homocysteine => L-Cystathionine. Reaction R01290.

Further reactions:
* 5-Methyltetrahydrofolate <=> Tetrahydrofolate. 5-Methyltetrahydrofolate + L-Homocysteine <=> Tetrahydrofolate + L-Methionine (R00946, EC 2.1.1.13). Catalysed by 5-methyltetrahydrofolate--homocysteine methyltransferase: PSTEL_15655; methionine synthase / methylenetetrahydrofolate reductase (NADH): PSTEL_12375.
* Tetrahydrofolate <=> 5,10-Methylenetetrahydrofolate. [Protein]-S8-aminomethyldihydrolipoyllysine + Tetrahydrofolate <=> Dihydrolipoylprotein + 5,10-Methylenetetrahydrofolate + Ammonia (R04125, EC 2.1.2.10). Catalysed by glycine cleavage system T protein (aminomethyltransferase): PSTEL_24625.
* 5,10-Methylenetetrahydrofolate <=> Dihydrofolate. dUMP + 5,10-Methylenetetrahydrofolate <=> Dihydrofolate + dTMP (R02101, EC 2.1.1.45). Catalysed by thymidylate synthase: PSTEL_15550.
* Dihydrofolate <=> Tetrahydrofolate. Tetrahydrofolate + NAD+ <=> Dihydrofolate + NADH + H+ (R00936, EC 1.5.1.3). Catalysed by dihydrofolate reductase: PSTEL_15545.
* Dihydrofolate <=> Tetrahydrofolate. Tetrahydrofolate + NADP+ <=> Dihydrofolate + NADPH + H+ (R00939, EC 1.5.1.3). Catalysed by dihydrofolate reductase: PSTEL_15545.
* 5,10-Methylenetetrahydrofolate => 5-Methyltetrahydrofolate. 5-Methyltetrahydrofolate + NAD+ <=> 5,10-Methylenetetrahydrofolate + NADH + H+ (R07168, EC 1.5.1.54). Catalysed by methionine synthase / methylenetetrahydrofolate reductase (NADH): PSTEL_12375.
* 5,10-Methenyltetrahydrofolate => Folinic acid. Folinic acid <=> 5,10-Methenyltetrahydrofolate + H2O (R02300, EC 2.1.2.10). Catalysed by glycine cleavage system T protein (aminomethyltransferase): PSTEL_24625.
* Folinic acid => 5,10-Methenyltetrahydrofolate. ATP + Folinic acid + H+ <=> ADP + Orthophosphate + 5,10-Methenyltetrahydrofolate (R02301, EC 6.3.3.2). Catalysed by 5-formyltetrahydrofolate cyclo-ligase: PSTEL_06085.
* 5,10-Methenyltetrahydrofolate => Tetrahydrofolate. 5'-Phosphoribosylglycinamide + 5,10-Methenyltetrahydrofolate + H2O <=> 5'-Phosphoribosyl-N-formylglycinamide + Tetrahydrofolate (R04326, EC 2.1.2.2). Catalysed by phosphoribosylglycinamide formyltransferase 1: PSTEL_03970.
* 10-Formyltetrahydrofolate => Tetrahydrofolate. 10-Formyltetrahydrofolate + H2O <=> Formate + Tetrahydrofolate (R00944, EC 3.5.1.10). Catalysed by formyltetrahydrofolate deformylase: PSTEL_06950.
* 10-Formyltetrahydrofolate <=> Tetrahydrofolate. 10-Formyltetrahydrofolate + 5'-Phosphoribosylglycinamide <=> Tetrahydrofolate + 5'-Phosphoribosyl-N-formylglycinamide (R04325, EC 2.1.2.2). Catalysed by phosphoribosylglycinamide formyltransferase 1: PSTEL_03970.
* 10-Formyltetrahydrofolate <=> Tetrahydrofolate. 10-Formyltetrahydrofolate + 1-(5'-Phosphoribosyl)-5-amino-4-imidazolecarboxamide <=> Tetrahydrofolate + 1-(5'-Phosphoribosyl)-5-formamido-4-imidazolecarboxamide (R04560, EC 2.1.2.3). Catalysed by phosphoribosylaminoimidazolecarboxamide formyltransferase / IMP cyclohydrolase: purH (PSTEL_03980), PSTEL_21605.
* Folate => Tetrahydrofolate. Tetrahydrofolate + 2 NAD+ <=> Folate + 2 NADH + 2 H+ (R00937, EC 1.5.1.3). Catalysed by dihydrofolate reductase: PSTEL_15545.
* Folate => Tetrahydrofolate. Tetrahydrofolate + 2 NADP+ <=> Folate + 2 NADPH + 2 H+ (R00940, EC 1.5.1.3). Catalysed by dihydrofolate reductase: PSTEL_15545.
* Folate <=> Dihydrofolate. Dihydrofolate + NAD+ <=> Folate + NADH + H+ (R02235, EC 1.5.1.3). Catalysed by dihydrofolate reductase: PSTEL_15545.
* Folate <=> Dihydrofolate. Dihydrofolate + NADP+ <=> Folate + NADPH + H+ (R02236, EC 1.5.1.3). Catalysed by dihydrofolate reductase: PSTEL_15545.

Other genes on the map:
* PSTEL_24630: glycine dehydrogenase [K00282; EC 1.4.4.2]
* PSTEL_24635: glycine dehydrogenase [K00283; EC 1.4.4.2]
* PSTEL_15555: dihydrolipoamide dehydrogenase [K00382; EC 1.8.1.4]
* PSTEL_18065: dihydrolipoamide dehydrogenase [K00382; EC 1.8.1.4]

Modules complete in this genome:
* Tetrahydrofolate biosynthesis, GTP => THF (M00126)
* C1-unit interconversion, prokaryotes (M00140)
* Glycine cleavage system (M00621)
